Alpha-ribazole biosynthesis in Saccharopolyspora terrae

Class: Nucleoside biosynthesis. Proteins placed by automatic annotation (unreviewed entries).

Sub-pathway: alpha-ribazole from 5,6-dimethylbenzimidazole
Step 1 of 2: nicotinate-nucleotide--dimethylbenzimidazole phosphoribosyltransferase (EC 2.4.2.21). Genes: cobT (E1181_04060, A0A4R4VT57)
  5,6-dimethylbenzimidazole + nicotinate beta-D-ribonucleotide = alpha-ribazole 5'-phosphate + nicotinate + H(+) [RHEA:11196]
